L-phenylalanine degradation in Bimuria novae-zelandiae CBS 107.79

Class: Amino-acid degradation. Proteins placed by automatic annotation (unreviewed entries).

Sub-pathway: acetoacetate and fumarate from L-phenylalanine
Step 6 of 6: fumarylacetoacetase (EC 3.7.1.2). Genes: BU23DRAFT_513068 (A0A6A5UX87), BU23DRAFT_558395 (A0A6A5UXH4), BU23DRAFT_536069 (A0A6A5V4T7)
  4-fumarylacetoacetate + H2O = acetoacetate + fumarate + H(+) [RHEA:10244]

Not placed at a step:
Other members. Genes: BU23DRAFT_602109 (A0A6A5UW55), BU23DRAFT_557611 (A0A6A5V070), BU23DRAFT_485481 (A0A6A5V0P0), BU23DRAFT_552859 (A0A6A5VD05), BU23DRAFT_588357 (A0A6A5VF67)
